Coenzyme A biosynthesis in Acetobacter persici

Class: Cofactor biosynthesis. Proteins placed by automatic annotation (unreviewed entries).

Sub-pathway: CoA from (R)-pantothenate
Step 1 of 5: pantothenate kinase (EC 2.7.1.33). Genes: coaX (DmAi_06930, A0A1U9LH53)
  (R)-pantothenate + ATP = (R)-4'-phosphopantothenate + ADP + H(+) [RHEA:16373]
Step 3 of 5: phosphopantothenoylcysteine decarboxylase (EC 4.1.1.36); phosphopantothenate--cysteine ligase (CTP) (EC 6.3.2.5). Genes: coaBC (DmAi_06280, A0A6V8I4S6)
  N-[(R)-4-phosphopantothenoyl]-L-cysteine + H(+) = (R)-4'-phosphopantetheine + CO2 [RHEA:16793]
  (R)-4'-phosphopantothenate + L-cysteine + CTP = N-[(R)-4-phosphopantothenoyl]-L-cysteine + CMP + diphosphate + H(+) [RHEA:19397]
Step 4 of 5: pantetheine-phosphate adenylyltransferase (EC 2.7.7.3). Genes: coaD (DmAi_22920, A0A6V8I9H5)
  (R)-4'-phosphopantetheine + ATP + H(+) = 3'-dephospho-CoA + diphosphate [RHEA:19801]
Step 5 of 5: dephospho-CoA kinase (EC 2.7.1.24). Genes: coaE (DmAi_02290, A0A6V8I3Q8)
  3'-dephospho-CoA + ATP = ADP + CoA + H(+) [RHEA:18245]
